ITGA8
Organism: Homo sapiens

Predicted complexes listed under this subunit:
- ITGA8, SIAE [hu.MAP3]
- ITGA8, PTPRK [hu.MAP3]
- PLXNA3, ITGA8, CACNA2D2 [hu.MAP]
- ARSB, ITGA8, MOXD1, ARSK, POGLUT1, CTSF [hu.MAP]
- ARSB, ITGA8, HYAL2, MBTPS1, MAN2A1, TMEM132A, GALNT18, MOXD1, ARSK, MEGF8, POGLUT1, SIAE, CACNA2D2, CTSF [hu.MAP]